# Lysine degradation - Streptomyces harbinensis
KEGG pathway shar00310
Organism: Streptomyces harbinensis (Prokaryotes > Bacteria > Actinomycetota > Streptomyces)
The steps and any description are KEGG's general ones. This genome's genes are matched to them by orthology.
Only part of this genome's gene assignments is listed here.
Class: Metabolism > Amino acid metabolism

Reactions
5-Aminopentanoate <=> 5-Oxopentanoate. 5-Aminopentanoate + 2-Oxoglutarate <=> 5-Oxopentanoate + L-Glutamate (R02274, EC 2.6.1.48). Catalysed by 4-aminobutyrate aminotransferase / (S)-3-amino-2-methylpropionate transaminase / 5-aminovalerate transaminase: gabT (HUT13_22235).
5-Oxopentanoate <=> Glutarate. 5-Oxopentanoate + NAD+ + H2O <=> Glutarate + NADH + H+ (R02401, EC 1.2.1.20). Catalysed by succinate-semialdehyde dehydrogenase / glutarate-semialdehyde dehydrogenase: HUT13_17100.
Glutaryl-CoA => Crotonoyl-CoA. Glutaryl-CoA + Electron-transferring flavoprotein <=> Crotonoyl-CoA + Reduced electron-transferring flavoprotein + CO2 (R02488, EC 1.3.8.6). Catalysed by glutaryl-CoA dehydrogenase: HUT13_04305.
Crotonoyl-CoA => (S)-3-Hydroxybutanoyl-CoA. (S)-3-Hydroxybutanoyl-CoA <=> Crotonoyl-CoA + H2O (R03026, EC 4.2.1.17). Catalysed by enoyl-CoA hydratase: HUT13_21170.
Acetoacetyl-CoA => Acetyl-CoA. 2 Acetyl-CoA <=> CoA + Acetoacetyl-CoA (R00238, EC 2.3.1.9). Catalysed by acetyl-CoA C-acetyltransferase: HUT13_11700, HUT13_20725.
L-Lysine <=> D-Lysine (R00460, EC 5.1.1.10). Catalysed by amino-acid racemase: HUT13_21245.
Enzyme N6-(dihydrolipoyl)lysine => Enzyme N6-(lipoyl)lysine. Enzyme N6-(dihydrolipoyl)lysine + NAD+ <=> Enzyme N6-(lipoyl)lysine + NADH + H+ (R07618, EC 1.8.1.4). Catalysed by dihydrolipoyl dehydrogenase: lpdA (HUT13_06285), lpdA (HUT13_12285).
Cadaverine => 5-Aminopentanal. Cadaverine + 2-Oxoglutarate <=> 5-Aminopentanal + L-Glutamate (R12214, EC 2.6.1.82). Catalysed by putrescine aminotransferase: HUT13_21365.
4-Trimethylammoniobutanal => 4-Trimethylammoniobutanoate. 4-Trimethylammoniobutanal + NAD+ + H2O <=> 4-Trimethylammoniobutanoate + NADH + H+ (R03283, EC 1.2.1.3). Catalysed by aldehyde dehydrogenase (NAD+): HUT13_17735.
